Adenosylcobalamin biosynthesis in Lentzea aerocolonigenes

Class: Cofactor biosynthesis. Proteins placed by automatic annotation (unreviewed entries).

Sub-pathway: cob(II)yrinate a,c-diamide from precorrin-2 (aerobic route)
Step 9 of 10: hydrogenobyrinic acid a,c-diamide synthase (glutamine-hydrolyzing) (EC 6.3.5.9). Genes: cobB (UK23_06505, A0A0F0HB01)
  hydrogenobyrinate + 2 L-glutamine + 2 ATP + 2 H2O = hydrogenobyrinate a,c-diamide + 2 L-glutamate + 2 ADP + 2 phosphate + 2 H(+) [RHEA:12544]

Sub-pathway: adenosylcobalamin from cob(II)yrinate a,c-diamide
Step 2 of 7: corrinoid adenosyltransferase (EC 2.5.1.17). Genes: UK23_20220 (A0A0F0GZS8)
  2 cob(II)alamin + reduced [electron-transfer flavoprotein] + 2 ATP = 2 adenosylcob(III)alamin + 2 triphosphate + oxidized [electron-transfer flavoprotein] + 3 H(+) [RHEA:28671]
  2 cob(II)yrinate a,c diamide + reduced [electron-transfer flavoprotein] + 2 ATP = 2 adenosylcob(III)yrinate a,c-diamide + 2 triphosphate + oxidized [electron-transfer flavoprotein] + 3 H(+) [RHEA:11528]
Step 5 of 7: adenosylcobinamide-phosphate guanylyltransferase (EC 2.7.7.62); adenosylcobinamide kinase (EC 2.7.1.156). Genes: UK23_00535 (A0A0F0HCD5)
  adenosylcob(III)inamide phosphate + GTP + H(+) = adenosylcob(III)inamide-GDP + diphosphate [RHEA:22712]
  adenosylcob(III)inamide + GTP = adenosylcob(III)inamide phosphate + GDP + H(+) [RHEA:15765]
  adenosylcob(III)inamide + ATP = adenosylcob(III)inamide phosphate + ADP + H(+) [RHEA:15769]
Step 7 of 7: adenosylcobinamide-GDP ribazoletransferase (EC 2.7.8.26). Genes: cobS (UK23_00525, A0A0F0HC16)
  alpha-ribazole 5'-phosphate + adenosylcob(III)inamide-GDP = adenosylcob(III)alamin 5'-phosphate + GMP + H(+) [RHEA:23560]
  alpha-ribazole + adenosylcob(III)inamide-GDP = adenosylcob(III)alamin + GMP + H(+) [RHEA:16049]

Not placed at a step:
Other members. Genes: cobH (UK23_46465, A0A0F0GAQ1), UK23_46470 (A0A0F0GB82), UK23_41135 (A0A0F0GDK1), UK23_41125 (A0A0F0GI70), UK23_41130 (A0A0F0GJR2), UK23_06705 (A0A0F0H6Z1), UK23_06500 (A0A0F0H9H1)
